Synthesis of DNA

Organism: Amborella trichopoda
Source: Plant Reactome R-ATR-9675868; GO: DNA replication (GO:0006260)

Inferred computationally, by protein orthology, from the curated rice pathway; names of forms and residue numbers follow that pathway's proteins.

Parent pathway: S phase
Contains the pathways:
- DNA replication Initiation (followed by: DNA strand Elongation)
- DNA strand Elongation (followed by: Maturation)
- Maturation

Participating genes (sub-pathways included) (31): AMTR_s00004p00160120, AMTR_s00040p00177210, CDC45, DPB2, EMB1968, EMB2775, EMB2813, ICU2, LOC18422643, LOC18428563, LOC18431337, LOC18436873, LOC18437798, LOC18441362, LOC18445106, LOC18446530, LOC18447101, MCM2, MCM3, MCM4, MCM5, MCM6, POLA2, POLD2, POLD3, POLD4, PRL, PSF1, PSF2, RFC2, SLD5